Alpha-ribazole biosynthesis in Aneurinibacillus soli

Class: Nucleoside biosynthesis. Proteins placed by automatic annotation (unreviewed entries).

Sub-pathway: alpha-ribazole from 5,6-dimethylbenzimidazole
Step 1 of 2: nicotinate-nucleotide--dimethylbenzimidazole phosphoribosyltransferase (EC 2.4.2.21). Genes: cobT (CB4_00856, A0A0U4WD34)
  5,6-dimethylbenzimidazole + nicotinate beta-D-ribonucleotide = alpha-ribazole 5'-phosphate + nicotinate + H(+) [RHEA:11196]
